L-homocysteine biosynthesis in Marinigracilibium pacificum

Class: Amino-acid biosynthesis. Proteins placed by automatic annotation (unreviewed entries).

Sub-pathway: L-homocysteine from S-adenosyl-L-homocysteine
Step 1 of 1: adenosylhomocysteinase (EC 3.13.2.1). Genes: ahcY (HH304_13755, A0A848J2B3)
  S-adenosyl-L-homocysteine + H2O = L-homocysteine + adenosine [RHEA:21708]
